# Araha.40357s0003 targets

Organism: Arabidopsis halleri
Source: PlantRegMap
Method: promoter motif matches that lie in conserved elements or pass the FunTFBS conservation filter

Targets with a functional binding site (FunTFBS) (26):
Araha.11872s0001 Araha.12073s0004 Araha.3091s0016 Araha.11753s0002 Araha.8705s0004 Araha.24710s0002 Araha.11756s0292 Araha.35400s0002 Araha.6418s0009 Araha.5054s0001 Araha.4542s0003 Araha.11737s0016 Araha.6503s0003 Araha.12073s0003 Araha.0393s0002 Araha.6424s0002 Araha.0018s0008 Araha.11237s0005 Araha.0832s0001 Araha.3868s0013 Araha.5579s0002 Araha.17146s0001 Araha.4921s0003 Araha.17146s0002 Araha.22749s0002
Araha.6046s0002

Targets with a motif in a conserved element (116):
Araha.24841s0002, Araha.0091s0007, Araha.4414s0001, Araha.44846s0002, Araha.9074s0004, Araha.18756s0014, Araha.11285s0002, Araha.8488s0002, Araha.12666s0013, Araha.14088s0006, Araha.11523s0005, Araha.42039s0004, Araha.32924s0004, Araha.3353s0006, Araha.9925s0012, Araha.0382s0003, Araha.0293s0006, Araha.3105s0024, Araha.45809s0004, Araha.0897s0003, Araha.6542s0011, Araha.3034s0033, Araha.18637s0004, Araha.4968s0011, Araha.1861s0001,
Araha.11756s0300, Araha.32227s0002, Araha.9442s0001, Araha.0626s0001, Araha.10914s0021, Araha.3353s0005, Araha.2234s0006, Araha.2296s0004, Araha.6604s0011, Araha.0572s0004, Araha.3539s0001, Araha.0173s0015, Araha.27768s0001, Araha.0684s0002, Araha.14034s0011, Araha.3403s0023, Araha.2690s0004, Araha.14227s0008, Araha.15805s0005, Araha.2135s0003, Araha.55974s0002, Araha.9818s0008, Araha.9442s0003, Araha.9118s0010, Araha.10914s0006,
Araha.5150s0017, Araha.6262s0013, Araha.0689s0007, Araha.0297s0009, Araha.3974s0010, Araha.18268s0004, Araha.7989s0001, Araha.33063s0001, Araha.10868s0003, Araha.11663s0001, Araha.1578s0001, Araha.58822s0003, Araha.10415s0013, Araha.1197s0009, Araha.0299s0001, Araha.2295s0003, Araha.1744s0002, Araha.11737s0015, Araha.2516s0003, Araha.7955s0007, Araha.43003s0007, Araha.23215s0002, Araha.11756s0169, Araha.23368s0029, Araha.14840s0007,
Araha.1138s0026, Araha.7517s0007, Araha.6115s0001, Araha.14819s0003, Araha.6751s0001, Araha.26860s0002, Araha.19997s0001, Araha.8220s0005, Araha.7743s0006, Araha.1138s0016, Araha.2119s0003, Araha.4706s0038, Araha.4449s0001, Araha.15626s0001, Araha.4538s0032, Araha.6785s0002, Araha.14387s0004, Araha.26713s0003, Araha.2119s0010, Araha.0846s0001, Araha.4820s0011, Araha.28223s0002, Araha.6418s0010, Araha.22620s0002, Araha.1084s0019,
Araha.3869s0001, Araha.3842s0008, Araha.4066s0003, Araha.17932s0004, Araha.2119s0004, Araha.2280s0001, Araha.10230s0005, Araha.3205s0025, Araha.3596s0002, Araha.3403s0047, Araha.3365s0007, Araha.0525s0007, Araha.12428s0015, Araha.40357s0003, Araha.41031s0001, Araha.15719s0001
